DDX23
Organism: Homo sapiens
Evidence: text mining, prediction, high-throughput screens or automatic expansion of pathway diagrams; not curated as such by hand
Identifier: Q9BUQ8
Protein name: Probable ATP-dependent RNA helicase DDX23

Text-mined or predicted regulation:
1. CDK1 (Cyclin-dependent kinase 1) acts on DDX23 [NetworKIN; PMID 17570479]
2. MAPK9 (Mitogen-activated protein kinase 9) acts on DDX23 [NetworKIN; PMID 17570479]
3. RPS6KA3 (Ribosomal protein S6 kinase alpha-3) acts on DDX23 [NetworKIN; PMID 17570479]
4. Transcription factors without a cited paper, each regulates transcription of DDX23: CTCF, E2F4 [ARACNe-GTEx, PAZAR, DoRothEA confidence D]; EGR1, ETS1, FOXP1, TFAP2C [PAZAR, DoRothEA confidence D]; ELF1, ESR1, SIX5, STAT3 [ENCODE-proximal]; ELF5, FOXJ2, THAP11 [ReMap, DoRothEA confidence D]; STAT1 [ENCODE-proximal, PAZAR, DoRothEA confidence D]
5. Phosphorylation at Ser14 by CDK1 [KEA; PMID 17570479]; MAPK9 [KEA; PMID 17570479]; RPS6KA3 [KEA; PMID 17570479]